Mannose type O-glycan biosynthesis - Kovacikia minuta
KEGG pathway kov00515
Organism: Kovacikia minuta (Prokaryotes > Bacteria > Cyanobacteriota > Kovacikia)
Derived from the reference map by orthology, which does not show that the pathway is active here.
Class: Metabolism > Glycan biosynthesis and metabolism

Reactions
  Dolichyl phosphate D-mannose + [Protein]-L-serine => (Man)1 (Ser/Thr)1. Dolichyl phosphate D-mannose + [Protein]-L-serine <=> Dolichyl phosphate + G13027 (R07620, EC 2.4.1.109). Catalysed by dolichyl-phosphate-mannose-protein mannosyltransferase: K9N68_01805.
